Organism: Dyadobacter psychrophilus. Proteins placed by automatic annotation (unreviewed entries).

Sub-pathway: phenylpyruvate from prephenate
Step 1 of 1: prephenate dehydratase (EC 4.2.1.51); chorismate mutase (EC 5.4.99.5). Genes: SAMN05660293_03147 (A0A1T5FFI5)
  prephenate + H(+) = 3-phenylpyruvate + CO2 + H2O [RHEA:21648]
  chorismate = prephenate [RHEA:13897]

Pathway: L-phenylalanine biosynthesis (amino-acid biosynthesis) in Dyadobacter psychrophilus.
